Glutathione biosynthesis in Oleispira antarctica RB-8

Class: Sulfur metabolism. Proteins placed by automatic annotation (unreviewed entries).

Sub-pathway: glutathione from L-cysteine and L-glutamate
Step 1 of 2: glutamate--cysteine ligase (EC 6.3.2.2). Genes: gshA (OLEAN_C36590, R4YSC0)
  L-cysteine + L-glutamate + ATP = gamma-L-glutamyl-L-cysteine + ADP + phosphate + H(+) [RHEA:13285]
Step 2 of 2: glutathione synthase (EC 6.3.2.3). Genes: gshB (OLEAN_C00880, R4YQ43)
  gamma-L-glutamyl-L-cysteine + glycine + ATP = glutathione + ADP + phosphate + H(+) [RHEA:13557]
